Organism: Desulfonatronum thiosulfatophilum. Proteins placed by automatic annotation (unreviewed entries).

Sub-pathway: protein N(6)-(lipoyl)lysine from octanoyl-[acyl-carrier-protein]
Step 1 of 2: lipoyl(octanoyl) transferase (EC 2.3.1.181). Genes: lipB (SAMN05660653_01183, A0A1G6BX18)
  octanoyl-[ACP] + L-lysyl-[protein] = N(6)-octanoyl-L-lysyl-[protein] + holo-[ACP] + H(+) [RHEA:17665]
Step 2 of 2: lipoyl synthase (EC 2.8.1.8). Genes: lipA (SAMN05660653_01179, A0A1G6BX47)
  [[Fe-S] cluster scaffold protein carrying a second [4Fe-4S](2+) cluster] + N(6)-octanoyl-L-lysyl-[protein] + 2 oxidized [2Fe-2S]-[ferredoxin] + 2 S-adenosyl-L-methionine + 4 H(+) = [[Fe-S] cluster scaffold protein] + N(6)-[(R)-dihydrolipoyl]-L-lysyl-[protein] + 4 Fe(3+) + 2 hydrogen sulfide + 2 5'-deoxyadenosine + 2 L-methionine + 2 reduced [2Fe-2S]-[ferredoxin] [RHEA:16585]

Pathway: protein lipoylation via endogenous pathway (protein modification) in Desulfonatronum thiosulfatophilum.
